A KEGG organism pathway
Organism: Streptomyces antimycoticus (Prokaryotes > Bacteria > Actinomycetota > Streptomyces)
Projected from a reference pathway through KEGG orthologs, so not all of it need apply to this organism.
Only part of this genome's gene assignments is listed here.

Genes
* QR300_30420: N-acetylmuramoyl-L-alanine amidase [K01448; EC 3.5.1.28]
* QR300_21835: peptidylprolyl isomerase [K03767; EC 5.2.1.8]

The pathway described above: Cationic antimicrobial peptide (CAMP) resistance - Streptomyces antimycoticus
KEGG pathway sant01503
Class: Human Diseases > Drug resistance: antimicrobial
